Fruitfly-GEM: Alanine, aspartate and glutamate metabolism
Organism: Drosophila melanogaster
35 reactions and 26 genes.

1. 2-(Nomega-L-arginino)succinate arginine-lyase (fumarate-forming), EC 4.3.2.1
   arginine + fumarate <-> argininosuccinate  (cytosol)
   Genes: Argl
   Evidence: PMID 11092456, 12055339

2. (S)-1-pyrroline-5-carboxylate:NAD+ oxidoreductase, EC 1.2.1.88
   1-pyrroline-5-carboxylate + 2 H2O + NAD+ -> glutamate + H+ + NADH  (mitochondria)
   Genes: P5CDh1

3. L-glutamate:NAD+ oxidoreductase (deaminating), EC 1.4.1.3
   AKG + 2 H+ + NADH + NH3 <-> glutamate + H2O + NAD+  (mitochondria)
   Genes: Gdh
   Evidence: PMID 11254391, 3377777

4. L-glutamate:NADP+ oxidoreductase (deaminating), EC 1.4.1.3
   AKG + 2 H+ + NADPH + NH3 <-> glutamate + H2O + NADP+  (mitochondria)
   Genes: Gdh
   Evidence: PMID 11254391, 3377777

5. L-Aspartate:2-oxoglutarate aminotransferase, EC 2.6.1.1
   AKG + aspartate <-> glutamate + OAA  (mitochondria)
   Genes: Got2
   Evidence: PMID 3207426, 7499788, 7719646

6. L-Alanine:2-oxoglutarate aminotransferase, EC 2.6.1.2
   AKG + alanine <-> glutamate + pyruvate  (mitochondria)
   Genes: CG1640
   Evidence: PMID 15663181, 2088925, 454616

7. 4-aminobutanoate:2-oxoglutarate aminotransferase, EC 2.6.1.19
   4-aminobutyrate + AKG <-> glutamate + succinate semialdehyde  (mitochondria)
   Genes: Gabat

8. L-Glutamate:ammonia ligase (ADP-forming), EC 6.3.1.2
   ATP + glutamate + NH3 -> ADP + glutamine + Pi  (mitochondria)
   Genes: Gs2
   Evidence: PMID 11080211, 1356223, 14583610, 16213501, 7595668, 8838581, 9053810

9. L-glutamine amidohydrolase, EC 3.5.1.2, 3.5.1.38
   glutamine + H2O -> glutamate + H+ + NH3  (mitochondria)
   Genes: GLS
   Evidence: PMID 11015561, 11130979, 17267261, 6704422

10. L-Glutamine:pyruvate aminotransferase, EC 2.6.1.15, 2.6.1.63
   glutamine + pyruvate -> 2-oxoglutaramate + alanine  (mitochondria)
   Genes: CG6321 or Kyat
   Evidence: PMID 12850267, 1296212, 3003500, 4762917, 4797019, 4822504, 5059882

11. 2-oxoglutaramate amidohydrolase, EC 3.5.1.3
   2-oxoglutaramate + H2O -> AKG + H+ + NH3  (mitochondria)
   Genes: CG8132
   Evidence: PMID 3003502, 319948, 4436326, 5114531, 894284

12. 3-sulfino-L-alanine:2-oxoglutarate aminotransferase, EC 2.6.1.1, 2.6.1.7
   3-sulfinoalanine + AKG + H+ -> 3-sulfinylpyruvic acid + glutamate  (mitochondria)
   Genes: Got2

13. L-tyrosine:2-oxoglutarate aminotransferase, EC 2.6.1.5, 2.6.1.57, 2.6.1.1
   AKG + tyrosine -> 4-hydroxyphenylpyruvate + glutamate  (mitochondria)
   Genes: Got2 or Tat

14. succinate-semialdehyde:NAD+ oxidoreductase, EC 1.2.1.24, 1.2.1.16
   H2O + NAD+ + succinate semialdehyde -> 2 H+ + NADH + succinate  (mitochondria)
   Genes: Ssadh
   Evidence: PMID 3190233, 656447, 7616245, 7814412

15. succinate-semialdehyde:NADP+ oxidoreductase, EC 1.2.1.16
   H2O + NADP+ + succinate semialdehyde -> 2 H+ + NADPH + succinate  (mitochondria)
   Evidence: PMID 4066712, 7814412

16. Formation of 4-Hydroxy-Butyrate, EC 2.3.1.9
   H+ + NADH + succinate semialdehyde -> NAD+ + 4-Hydroxy-Butyrate  (mitochondria)
   Evidence: PMID 9553943, 3126356

17. L-asparagine amidohydrolase, EC 3.4.19.5
   asparagine + H2O -> aspartate + H+ + NH3  (mitochondria)
   Genes: CG7860 or CG6428 or CG8526

18. D-Aspartate:oxygen oxidoreductase (deaminating), EC 1.4.3.1
   D-aspartate + FAD + H2O -> FADH2 + H+ + NH3 + OAA  (peroxisome)
   Genes: Daao1

19. alanine racemase
   D-alanine <-> alanine  (cytosol)

20. L-Alanine:2-oxoglutarate aminotransferase, EC 2.6.1.2
   AKG + alanine <-> glutamate + pyruvate  (cytosol)
   Genes: CG1640
   Evidence: PMID 15663181, 2088925, 454616

21. L-Aspartate:2-oxoglutarate aminotransferase, EC 2.6.1.1
   AKG + aspartate <-> glutamate + OAA  (cytosol)
   Genes: Got1
   Evidence: PMID 3207426, 7499788, 7719646

22. L-Glutamate:ammonia ligase (ADP-forming), EC 6.3.1.2
   ATP + glutamate + NH3 -> ADP + glutamine + Pi  (cytosol)
   Genes: Gs2
   Evidence: PMID 11080211, 1356223, 14583610, 16213501, 7595668, 8838581, 9053810

23. L-aspartate:L-glutamine amido-ligase (AMP-forming), EC 6.3.5.4
   aspartate + ATP + glutamine + H2O -> AMP + asparagine + glutamate + H+ + PPi  (cytosol)
   Genes: AsnS
   Evidence: PMID 4216348

24. L-asparagine amidohydrolase, EC 3.5.1.1, 3.5.1.38
   asparagine + H2O -> aspartate + H+ + NH3  (cytosol)
   Genes: CG7860 or CG6428 or CG8526
   Evidence: PMID 4311065, 4894450

25. L-Citrulline:L-aspartate ligase (AMP-forming), EC 6.3.4.5
   aspartate + ATP + citrulline -> AMP + argininosuccinate + H+ + PPi  (cytosol)
   Genes: Ass
   Evidence: PMID 12055339, 518841, 6194510, 650761, 652976, 7776957

26. L-glutamate 1-carboxy-lyase (4-aminobutanoate-forming), EC 4.1.1.15
   glutamate + H+ -> 4-aminobutyrate + CO2  (cytosol)
   Genes: Gad1

27. glutamic-pyruvic transaminase ((S)-2-aminobutanoate), EC 2.6.1.2
   (S)-2-aminobutanoate + AKG <-> 2-oxobutyrate + glutamate  (cytosol)
   Genes: CG1640
   Evidence: PMID 6820415

28. L-Glutamine:pyruvate aminotransferase, EC 2.6.1.15, 2.6.1.63
   glutamine + pyruvate -> 2-oxoglutaramate + alanine  (cytosol)
   Genes: Kyat
   Evidence: PMID 12850267, 1296212, 3003500, 4762917, 4797019, 4822504, 5059882

29. 2-oxoglutaramate amidohydrolase, EC 3.5.1.3
   2-oxoglutaramate + H2O -> AKG + H+ + NH3  (cytosol)
   Genes: CG8132
   Evidence: PMID 3003502, 319948, 4436326, 5114531, 894284

30. MAR15017
   AKG + glutamine + H+ + NADH -> 2 glutamate + NAD+  (cytosol)
   Genes: GS

31. L-glutamine amidohydrolase, EC 3.5.1.2, 3.5.1.38
   glutamine + H2O -> glutamate + H+ + NH3  (cytosol)
   Genes: r or GLS
   Evidence: PMID 11015561, 11130979, 17267261, 6704422

32. MAR20071, EC 4.3.2.8
   epsilon-(gamma-L-Glutamyl)-L-lysine -> 5-oxoproline + lysine  (cytosol)
   Genes: Tina-1

33. gamma-glutamylcyclotransferase ((S)-2-aminobutanoate), EC 4.3.2.9
   (S)-2-aminobutanoate + 5-oxoproline <-> gamma-L-glutamyl-L-alpha-aminobutyrate  (cytosol)
   Genes: CG32196 or CG4306
   Evidence: PMID 2570694, 6150932

34. gamma-glutamylcyclotransferase (5-oxoproline), EC 4.3.2.9
   5-oxoproline + GSH <-> gamma-glutamylglutathione  (cytosol)
   Genes: CG32196 or CG4306
   Evidence: PMID 2570694, 6150932

35. MAR20072, EC 4.3.2.8
   epsilon-(gamma-L-Glutamyl)-L-lysine -> 5-oxoproline + lysine  (nucleus)
   Genes: Tina-1